# Protein biosynthesis > ribosome biogenesis > large ribosomal subunit (LSU) > LSU processome > pre-60S ribosomal subunit nuclear export

Organism: Lotus japonicus
Source: MapMan bin assignment (PLAZA 5.0)

Protein biosynthesis > ribosome biogenesis > large ribosomal subunit (LSU) > LSU processome > pre-60S ribosomal subunit nuclear export > NOC export complexes (4):
- Lj1g0019540
- Lj2g0017300
- Lj3g0023295
- Lj5g0026664

Protein biosynthesis > ribosome biogenesis > large ribosomal subunit (LSU) > LSU processome > pre-60S ribosomal subunit nuclear export > export factor (ARX1) (2):
Lj3g0005923, Lj3g0018440

Protein biosynthesis > ribosome biogenesis > large ribosomal subunit (LSU) > LSU processome > pre-60S ribosomal subunit nuclear export > export factor (Bud20) (1):
- Lj5g0001377

Protein biosynthesis > ribosome biogenesis > large ribosomal subunit (LSU) > LSU processome > pre-60S ribosomal subunit nuclear export > ATP-dependent export factor (MDN1) (1):
- Lj3g0006373

Protein biosynthesis > ribosome biogenesis > large ribosomal subunit (LSU) > LSU processome > pre-60S ribosomal subunit nuclear export > export factor (NMD3) (4):
Lj1g0014452, Lj1g0015796, Lj2g0026250, Lj3g0022828

Protein biosynthesis > ribosome biogenesis > large ribosomal subunit (LSU) > LSU processome > pre-60S ribosomal subunit nuclear export > export factor (MRT4) (1):
Lj6g0011327

Identifier: 17.1.2.2.2
Parent bin: Protein biosynthesis > ribosome biogenesis > large ribosomal subunit (LSU) > LSU processome
Child terms with annotated genes: Protein biosynthesis > ribosome biogenesis > large ribosomal subunit (LSU) > LSU processome > pre-60S ribosomal subunit nuclear export > NOC export complexes (4); Protein biosynthesis > ribosome biogenesis > large ribosomal subunit (LSU) > LSU processome > pre-60S ribosomal subunit nuclear export > export factor (ARX1) (2); Protein biosynthesis > ribosome biogenesis > large ribosomal subunit (LSU) > LSU processome > pre-60S ribosomal subunit nuclear export > export factor (Bud20) (1); Protein biosynthesis > ribosome biogenesis > large ribosomal subunit (LSU) > LSU processome > pre-60S ribosomal subunit nuclear export > ATP-dependent export factor (MDN1) (1); Protein biosynthesis > ribosome biogenesis > large ribosomal subunit (LSU) > LSU processome > pre-60S ribosomal subunit nuclear export > export factor (NMD3) (4); Protein biosynthesis > ribosome biogenesis > large ribosomal subunit (LSU) > LSU processome > pre-60S ribosomal subunit nuclear export > export factor (MRT4) (1)
